# OGLUM02G03100 targets

Organism: Oryza glumaepatula
Source: PlantRegMap
Method: promoter scan with the factor's binding motif, no further support

Genes with the motif in their promoter (792):
OGLUM05G07670, OGLUM02G12860, OGLUM06G12110, OGLUM01G34310, OGLUM09G06380, OGLUM01G38370, OGLUM02G18620, OGLUM03G18840, OGLUM01G40640, OGLUM01G43850, OGLUM03G41420, OGLUM01G49760, OGLUM04G15470, OGLUM04G06570, OGLUM11G21940, OGLUM03G00060, OGLUM03G02380, OGLUM08G20480, OGLUM01G15570, OGLUM06G10470, OGLUM03G12280, OGLUM01G04830, OGLUM12G18480, OGLUM09G17260, OGLUM03G39290,
OGLUM04G09960, OGLUM11G14550, OGLUM09G18360, OGLUM09G13570, EPlOGLuG00000000188, OGLUM02G00720, OGLUM04G20200, EPlOGLuG00000000621, OGLUM03G19810, OGLUM07G02900, OGLUM06G26290, OGLUM02G27870, OGLUM12G02750, OGLUM01G24790, OGLUM07G03440, OGLUM12G22070, OGLUM05G08390, OGLUM08G24670, OGLUM11G00340, OGLUM04G08840, OGLUM12G13320, OGLUM04G25530, EPlOGLuG00000003550, OGLUM12G06210, OGLUM07G26760,
EPlOGLuG00000000244, EPlOGLuG00000000267, OGLUM11G19970, OGLUM09G10320, OGLUM04G12470, OGLUM01G06790, OGLUM01G45630, OGLUM12G14890, OGLUM04G29820, OGLUM07G17060, OGLUM10G09520, EPlOGLuG00000003196, OGLUM08G16850, OGLUM05G02130, OGLUM01G32060, OGLUM11G13310, OGLUM05G03170, OGLUM03G00650, OGLUM09G06070, OGLUM07G15260, EPlOGLuG00000002323, OGLUM12G21130, OGLUM03G24450, OGLUM12G19360, EPlOGLuG00000001213,
OGLUM07G24720, OGLUM06G25390, OGLUM05G06910, OGLUM10G02350, OGLUM02G26800, OGLUM11G17930, OGLUM11G13520, OGLUM10G18240, OGLUM01G30580, OGLUM01G35870, OGLUM04G26640, OGLUM06G27630, OGLUM12G14860, OGLUM12G09910, OGLUM07G08840, OGLUM02G17510, OGLUM10G19520, OGLUM02G12240, OGLUM12G18540, EPlOGLuG00000003449, OGLUM06G26150, OGLUM06G20780, OGLUM06G05140, OGLUM06G12340, OGLUM07G24970,
EPlOGLuG00000001831, OGLUM05G15020, OGLUM01G41880, OGLUM08G25460, OGLUM01G21790, OGLUM02G17930, OGLUM12G06320, OGLUM02G25910, OGLUM10G03700, OGLUM12G02250, OGLUM03G21140, OGLUM09G04510, OGLUM06G02080, OGLUM04G29640, OGLUM03G16440, OGLUM03G10680, OGLUM02G24470, OGLUM11G23010, OGLUM02G21260, OGLUM04G29630, OGLUM05G27700, OGLUM12G00610, OGLUM07G15410, OGLUM02G23840, OGLUM09G05980,
OGLUM09G03440, OGLUM10G12200, OGLUM09G10530, EPlOGLuG00000002268, OGLUM01G14050, OGLUM04G12670, OGLUM08G00900, EPlOGLuG00000002072, OGLUM02G14280, EPlOGLuG00000000067, OGLUM11G04410, OGLUM06G16800, OGLUM02G35020, OGLUM02G01230, OGLUM08G14630, OGLUM07G17620, OGLUM04G19560, OGLUM03G08790, OGLUM03G15260, OGLUM05G14070, OGLUM11G04250, OGLUM07G22830, OGLUM06G19200, OGLUM02G31690, EPlOGLuG00000000266,
OGLUM04G23770, OGLUM11G00390, OGLUM09G15770, OGLUM06G00330, OGLUM08G10490, OGLUM04G12750, EPlOGLuG00000003351, OGLUM10G03710, OGLUM01G31780, OGLUM08G00340, OGLUM10G17430, OGLUM01G23300, OGLUM03G26370, OGLUM03G06140, OGLUM04G04930, OGLUM10G10130, OGLUM04G02230, OGLUM04G05350, OGLUM01G09830, OGLUM10G13820, OGLUM05G09100, OGLUM01G32850, OGLUM03G35030, OGLUM10G10510, OGLUM10G06410,
OGLUM03G39020, OGLUM03G24210, OGLUM03G07370, OGLUM04G30420, OGLUM03G03790, OGLUM11G18210, OGLUM02G04200, OGLUM07G08130, OGLUM03G38540, OGLUM08G15600, OGLUM03G35530, OGLUM10G10410, OGLUM12G02230, OGLUM11G15740, OGLUM06G28550, OGLUM01G23710, OGLUM08G11000, OGLUM10G18360, OGLUM09G13260, OGLUM04G07700, OGLUM05G13160, OGLUM11G11680, OGLUM08G13800, EPlOGLuG00000000116, OGLUM10G16560,
OGLUM07G03720, OGLUM01G49180, OGLUM03G13320, OGLUM01G11200, OGLUM01G21200, EPlOGLuG00000001284, OGLUM10G18430, OGLUM01G09390, OGLUM04G01270, OGLUM09G10140, OGLUM03G30670, OGLUM05G06150, OGLUM02G04900, OGLUM03G35120, OGLUM03G38760, OGLUM06G14050, OGLUM06G26460, OGLUM03G24790, OGLUM05G28440, OGLUM03G35860, OGLUM12G03500, OGLUM04G02320, OGLUM06G05870, OGLUM03G28190, OGLUM03G12820,
OGLUM01G17170, OGLUM02G36250, OGLUM09G17240, OGLUM06G20130, OGLUM03G40970, OGLUM12G21990, OGLUM01G10600, OGLUM07G11480, OGLUM08G24040, OGLUM02G07240, OGLUM01G00210, EPlOGLuG00000000293, OGLUM03G08180, OGLUM06G12480, OGLUM05G12400, OGLUM03G29090, OGLUM01G37320, OGLUM11G21300, OGLUM07G05170, OGLUM02G12410, OGLUM06G24170, OGLUM07G01790, OGLUM12G19820, OGLUM01G09070, OGLUM02G09190,
OGLUM06G25560, OGLUM08G03760, OGLUM08G01390, OGLUM07G13940, OGLUM05G13230, OGLUM01G43940, OGLUM09G09260, OGLUM11G05180, OGLUM01G35090, OGLUM10G09990, OGLUM10G18490, EPlOGLuG00000001069, OGLUM01G49090, OGLUM06G10030, EPlOGLuG00000000111, OGLUM02G26590, OGLUM05G09040, OGLUM02G05990, OGLUM03G34540, OGLUM01G17970, OGLUM08G19240, EPlOGLuG00000002271, OGLUM07G22550, OGLUM07G06450, OGLUM02G27580,
OGLUM08G10500, OGLUM01G25780, OGLUM02G38480, OGLUM01G28630, OGLUM10G04350, OGLUM01G06460, EPlOGLuG00000002073, OGLUM01G31710, OGLUM06G12550, OGLUM05G04130, OGLUM04G28050, OGLUM12G21680, OGLUM01G29770, OGLUM12G19480, OGLUM04G00010, OGLUM11G06660, EPlOGLuG00000002249, OGLUM08G14190, OGLUM08G03440, OGLUM03G03990, EPlOGLuG00000000453, OGLUM02G26460, OGLUM08G05400, OGLUM10G14520, OGLUM01G29850,
OGLUM01G46340, OGLUM09G13600, EPlOGLuG00000000459, EPlOGLuG00000001431, OGLUM12G07590, OGLUM06G12920, OGLUM04G03000, OGLUM01G42280, EPlOGLuG00000001035, OGLUM10G14660, OGLUM03G05540, OGLUM07G17690, OGLUM11G20700, OGLUM06G29590, OGLUM09G05630, OGLUM08G02460, OGLUM08G12590, OGLUM06G28530, OGLUM08G16510, OGLUM03G21230, OGLUM05G07330, OGLUM04G02990, OGLUM08G12570, OGLUM07G20880, OGLUM05G06070,
OGLUM10G13650, OGLUM01G18440, OGLUM04G05970, OGLUM07G20560, OGLUM12G01400, EPlOGLuG00000001279, OGLUM08G20980, OGLUM12G16290, OGLUM04G27330, OGLUM01G31270, OGLUM08G07030, OGLUM09G04820, OGLUM03G16460, OGLUM06G26870, OGLUM11G08100, EPlOGLuG00000000273, OGLUM01G24960, OGLUM09G17370, OGLUM04G29280, OGLUM03G03170, OGLUM11G17900, OGLUM05G19630, OGLUM01G32490, OGLUM02G01600, OGLUM07G08350,
OGLUM02G39670, OGLUM02G30860, EPlOGLuG00000000092, OGLUM02G21370, OGLUM05G12110, OGLUM10G02190, OGLUM06G22860, OGLUM11G16910, OGLUM01G12880, OGLUM08G05340, OGLUM05G12810, OGLUM03G28600, EPlOGLuG00000000252, OGLUM10G12180, OGLUM03G39240, OGLUM05G06530, OGLUM08G02050, OGLUM03G14180, OGLUM07G00360, OGLUM08G23870, OGLUM12G13540, OGLUM05G23510, EPlOGLuG00000002978, OGLUM03G24620, EPlOGLuG00000001687,
OGLUM11G15290, OGLUM06G09630, OGLUM06G06880, OGLUM05G14940, OGLUM01G21350, OGLUM03G00660, OGLUM06G14900, OGLUM01G07920, OGLUM02G19890, OGLUM01G12230, OGLUM05G01260, OGLUM06G10190, OGLUM03G06560, OGLUM02G24350, OGLUM10G00520, OGLUM03G12830, OGLUM06G25810, OGLUM03G37610, OGLUM08G05460, OGLUM02G32610, OGLUM12G02400, OGLUM04G25040, OGLUM05G12060, OGLUM07G16770, OGLUM03G00070,
OGLUM01G00680, OGLUM10G00920, OGLUM02G37660, OGLUM05G11490, OGLUM07G14990, OGLUM07G08200, OGLUM03G08700, OGLUM08G20360, OGLUM04G25760, OGLUM03G35470, OGLUM04G21230, OGLUM02G31100, EPlOGLuG00000002274, OGLUM03G31190, OGLUM02G01940, OGLUM09G09460, OGLUM01G28580, OGLUM10G03230, OGLUM02G14960, OGLUM03G13130, OGLUM10G12530, OGLUM08G00690, OGLUM07G22760, OGLUM12G14030, OGLUM06G03760,
OGLUM02G25880, OGLUM02G26620, OGLUM03G34210, OGLUM03G28850, OGLUM04G20240, OGLUM12G18660, OGLUM07G06390, OGLUM04G18480, EPlOGLuG00000002289, OGLUM01G36820, OGLUM02G22730, OGLUM03G34170, OGLUM10G04860, OGLUM02G11120, OGLUM12G09460, OGLUM03G22190, OGLUM01G49550, OGLUM11G03180, OGLUM05G14870, OGLUM09G06050, OGLUM07G14530, OGLUM09G13510, OGLUM12G20440, OGLUM05G29120, OGLUM03G26410,
OGLUM11G02480, OGLUM01G40980, OGLUM12G21000, OGLUM09G19870, OGLUM04G18150, OGLUM12G00780, OGLUM05G26420, OGLUM03G39220, OGLUM01G08600, OGLUM05G13870, OGLUM12G02550, OGLUM07G04560, OGLUM11G08330, OGLUM03G15920, OGLUM11G18150, OGLUM01G34970, OGLUM02G17240, OGLUM04G01750, OGLUM07G21240, OGLUM02G33070, OGLUM08G00400, OGLUM05G08360, OGLUM07G27460, OGLUM03G00440, OGLUM09G02670,
OGLUM09G17390, OGLUM03G18780, OGLUM12G01600, OGLUM03G24910, OGLUM08G09330, OGLUM06G05020, OGLUM12G09450, OGLUM09G11930, EPlOGLuG00000000912, OGLUM07G07180, OGLUM06G05930, OGLUM03G26450, OGLUM01G03500, EPlOGLuG00000003184, EPlOGLuG00000000998, OGLUM10G05860, OGLUM11G09470, OGLUM10G01940, EPlOGLuG00000002310, OGLUM01G14860, OGLUM02G20870, OGLUM01G03050, OGLUM05G10480, OGLUM05G00290, OGLUM12G00520,
OGLUM06G04970, OGLUM06G05540, OGLUM07G08050, OGLUM08G20800, OGLUM04G06670, EPlOGLuG00000003238, OGLUM03G06500, OGLUM09G20750, OGLUM12G20120, EPlOGLuG00000001988, OGLUM05G11330, OGLUM06G09780, OGLUM11G01650, OGLUM06G04800, OGLUM01G20780, OGLUM09G12960, OGLUM06G22850, EPlOGLuG00000001167, OGLUM06G03830, OGLUM02G18300, OGLUM09G03420, OGLUM03G18670, OGLUM06G07780, OGLUM01G39810, OGLUM10G04500,
OGLUM02G02940, OGLUM05G08400, OGLUM03G32850, OGLUM03G02760, OGLUM10G06940, EPlOGLuG00000003510, EPlOGLuG00000002854, OGLUM05G02350, OGLUM03G31550, OGLUM12G06740, OGLUM03G01590, EPlOGLuG00000000098, OGLUM10G10350, OGLUM01G11230, OGLUM11G07740, OGLUM02G38730, EPlOGLuG00000003364, OGLUM07G21130, OGLUM04G27710, OGLUM09G08540, OGLUM06G27740, OGLUM03G29530, OGLUM02G25190, OGLUM03G23030, OGLUM06G20680,
OGLUM02G25630, OGLUM08G02910, OGLUM04G15080, EPlOGLuG00000002561, OGLUM09G16480, EPlOGLuG00000003242, OGLUM03G01100, OGLUM04G06760, OGLUM05G02460, OGLUM07G14070, OGLUM11G13740, OGLUM05G02230, OGLUM01G02260, OGLUM09G13500, OGLUM02G00410, OGLUM01G15900, OGLUM11G10170, OGLUM03G13300, OGLUM07G02060, OGLUM12G02520, OGLUM10G04560, OGLUM07G26330, OGLUM11G07250, OGLUM12G16020, OGLUM01G27960,
OGLUM05G29080, OGLUM12G07260, OGLUM06G26590, OGLUM05G21960, OGLUM10G03020, OGLUM06G10120, OGLUM02G21730, OGLUM05G04080, OGLUM05G29220, OGLUM03G11530, OGLUM10G09360, OGLUM11G14340, OGLUM06G00040, OGLUM09G08450, OGLUM01G13600, OGLUM08G03160, OGLUM01G10490, EPlOGLuG00000000614, OGLUM03G24830, OGLUM02G04920, OGLUM01G38690, OGLUM02G12870, OGLUM05G15840, OGLUM03G08450, OGLUM06G10840,
OGLUM04G26880, OGLUM11G17730, OGLUM02G04580, OGLUM08G17290, OGLUM04G28440, OGLUM02G03560, EPlOGLuG00000003142, OGLUM01G44080, OGLUM11G11730, OGLUM08G16150, OGLUM09G04700, EPlOGLuG00000001322, OGLUM11G14590, OGLUM09G05010, OGLUM02G00140, OGLUM02G27620, OGLUM06G25620, OGLUM01G06780, OGLUM08G20810, OGLUM06G12490, OGLUM07G15530, OGLUM11G18340, OGLUM01G50040, OGLUM10G02800, OGLUM12G09190,
OGLUM04G09380, OGLUM03G40120, OGLUM03G30170, OGLUM04G00620, OGLUM02G07710, OGLUM02G16720, OGLUM02G10900, OGLUM04G10530, OGLUM02G05620, EPlOGLuG00000001621, OGLUM12G13130, OGLUM11G00950, OGLUM09G14740, OGLUM12G17900, OGLUM08G06570, OGLUM05G09770, OGLUM08G10710, EPlOGLuG00000002976, OGLUM03G37600, OGLUM02G13420, OGLUM10G08810, OGLUM07G08540, EPlOGLuG00000001056, OGLUM02G08850, OGLUM02G05460,
OGLUM08G19670, EPlOGLuG00000001552, OGLUM04G23330, OGLUM01G33170, OGLUM05G24550, OGLUM10G03290, OGLUM12G18450, OGLUM05G10370, OGLUM07G24690, OGLUM11G06750, OGLUM06G05650, OGLUM07G04900, OGLUM04G27950, OGLUM03G10060, OGLUM06G13380, OGLUM03G38920, OGLUM01G11900, OGLUM02G01820, OGLUM01G26700, OGLUM06G13450, OGLUM12G15960, OGLUM01G06350, OGLUM03G26390, OGLUM02G06320, OGLUM07G15690,
OGLUM06G02970, OGLUM02G08200, OGLUM12G12570, OGLUM02G35340, EPlOGLuG00000001005, OGLUM11G03080, OGLUM01G23240, OGLUM05G00090, OGLUM10G11620, OGLUM02G00290, EPlOGLuG00000001252, OGLUM07G03850, OGLUM06G07490, OGLUM06G08570, EPlOGLuG00000001110, OGLUM06G23740, OGLUM03G32880, EPlOGLuG00000000093, OGLUM07G18830, OGLUM05G28780, OGLUM03G01150, OGLUM02G13460, OGLUM12G17270, OGLUM09G06830, OGLUM01G23250,
OGLUM06G14480, OGLUM01G24210, OGLUM06G04090, OGLUM11G20860, OGLUM06G03880, EPlOGLuG00000001180, OGLUM11G12910, OGLUM07G02890, OGLUM04G27790, OGLUM12G09100, EPlOGLuG00000000245, OGLUM08G19820, OGLUM04G12930, EPlOGLuG00000001979, EPlOGLuG00000001064, OGLUM01G04320, OGLUM12G11410, EPlOGLuG00000000955, OGLUM02G15640, OGLUM05G01270, EPlOGLuG00000002368, OGLUM11G22570, OGLUM01G10610, OGLUM05G24240, EPlOGLuG00000000043,
OGLUM01G07830, OGLUM03G28960, OGLUM01G26010, OGLUM08G06450, OGLUM05G22710, OGLUM09G07870, OGLUM07G24840, OGLUM05G08620, OGLUM11G08000, OGLUM01G20730, OGLUM04G02820, OGLUM01G11190, OGLUM12G10280, OGLUM06G01020, OGLUM12G08090, OGLUM11G03040, OGLUM09G18580, OGLUM01G49230, OGLUM05G25410, OGLUM06G04490, OGLUM10G19390, OGLUM05G25890, OGLUM02G07490, OGLUM04G15330, OGLUM05G21630,
OGLUM03G19260, EPlOGLuG00000002171, OGLUM04G15020, OGLUM04G15480, EPlOGLuG00000002643, OGLUM06G26030, OGLUM08G19860, EPlOGLuG00000001195, OGLUM07G24540, OGLUM01G02170, OGLUM09G18680, OGLUM07G06200, OGLUM05G14500, OGLUM12G04440, OGLUM03G18190, EPlOGLuG00000000877, OGLUM02G01240, OGLUM12G08630, EPlOGLuG00000002460, OGLUM12G02410, OGLUM01G14840, OGLUM09G18610, OGLUM11G17540, OGLUM04G01710, EPlOGLuG00000003461,
OGLUM12G18020, EPlOGLuG00000001316, OGLUM05G03110, OGLUM11G00470, OGLUM08G09600, OGLUM08G15860, OGLUM11G22330, OGLUM10G18400, OGLUM01G30060, OGLUM08G03710, OGLUM03G28320, OGLUM02G06520, EPlOGLuG00000003544, OGLUM06G16260, OGLUM03G09580, OGLUM02G06850, OGLUM02G15460
